Human cytomegalovirus infection - Phocoena phocoena (harbor porpoise)
KEGG pathway pphc05163
Organism: Phocoena phocoena (harbor porpoise) (Eukaryotes > Animals > Mammals > Artiodactyla)
Projected from a reference pathway through KEGG orthologs, so not all of it need apply to this organism.
Only part of this genome's gene assignments is listed here.
Class: Human Diseases > Infectious disease: viral

Human cytomegalovirus (HCMV) is an enveloped, double-stranded DNA virus that is a member of beta-herpesvirus family. HCMV is best known for causing significant morbidity and mortality in immunocompromised populations. As with other herpesviruses, HCMV gB and gH/gL envelope glycoproteins are essential for virus entry. HCMV gB could activate the PDGFRA, and induce activation of the oncogenic PI3-K/AKT pathway. Though it is unlikely that HCMV by itself can act as an oncogenic factor, HCMV may have an oncomodulatory role, to catalyze an oncogenic process that has already been initiated. US28, one of the four HCMV-encoded vGPCRs (US27, US28, UL33 and UL78), also has a specific role in the oncomodulatory properties. In addition, HCMV has developed numerous mechanisms for manipulating the host immune system. The virally encoded US2, US3, US6 and US11 gene products all interfere with major histocompatibility complex (MHC) class I antigen presentation. HCMV encodes several immediate early (IE) antiapoptotic proteins (IE1, IE2, vMIA and vICA). These proteins might avoid immune clearance of infected tumor cells by cytotoxic lymphocytes and NK cells.

Interactions and regulation (reference wiring, genes placed by orthology)
* Key: -> activation, -| inhibition, => induced expression, =| repressed expression, --- binding, -+- dissociation, ..> indirect effect, -/- lost interaction, ... state change.
* PDGFRA -> PIK3CB group (PIK3CB, PIK3CA, PIK3CD, PIK3R1, PIK3R2, PIK3R3); GRB2
* GRB2 -> SOS2/SOS1
* SOS2/SOS1 -> HRAS/KRAS/NRAS
* HRAS/KRAS/NRAS -> RAF1
* RAF1 -> MAP2K1/MAP2K2 (phosphorylation)
* MAP2K1/MAP2K2 -> MAPK1/MAPK3 (phosphorylation)
* MAPK1/MAPK3 -> ELK1; SP1
* PIK3CB group -> Phosphatidylinositol-3,4,5-trisphosphate
* Phosphatidylinositol-3,4,5-trisphosphate -> AKT1/AKT3/AKT2
* AKT1/AKT3/AKT2 -> IKBKG/CHUK/IKBKB (phosphorylation)
* AKT1/AKT3/AKT2 -| the complex of TSC2 + TSC1
* the complex of TSC2 + TSC1 -| RHEB
* RHEB -> MTOR
* MTOR -| EIF4EBP1 (phosphorylation)
* MTOR -> RPS6KB2/RPS6KB1 (phosphorylation)
* IKBKG/CHUK/IKBKB -> NFKB1/RELA (indirect effect)
* EGFR -> GRB2
* EGFR -> PIK3CB group (indirect effect)
* TNF -> TNFRSF1A
* TNFRSF1A -> the complex of RIPK1 + TRADD + TRAF5 + TRAF2
* the complex of RIPK1 + TRADD + TRAF5 + TRAF2 -> CHUK/IKBKB/IKBKG
* CHUK/IKBKB/IKBKG phosphorylates NFKBIA
* NFKBIA -+- NFKB1/RELA
* NFKB1/RELA => 136138040 [CCL2]; CCL5; CXCL8; IL6
* the complex of ITGAV + ITGB3 -> SRC
* SRC -> RAC1/RAC2/RAC3
* RAC1/RAC2/RAC3 -| RHOA
* CGAS -> Cyclic GMP-AMP
* TBK1 -> IRF3 (phosphorylation)
* IRF3 => 136124273 [IFNA] group (136124273 [IFNA], 136124347 [IFNA], 136124384 [IFNA], 136124412 [IFNA], 136124413 [IFNA], 136124416 [IFNA], 136124417 [IFNA], 136124419 [IFNA], 136124433 [IFNA], 136124489 [IFNA], 136124965 [IFNA]); IFNB1
* IL1B -> IL1R1
* IL1R1 -> CHUK/IKBKB/IKBKG (indirect effect)
* GNB1 group (GNB1, GNB2, GNB3, GNB5, GNG2, GNG3, GNG4, GNG5, GNG7, GNG8, GNG10, GNG11, GNG12, GNG13, GNGT1, GNGT2) -> PIK3CB group
* AKT1/AKT3/AKT2 -> CHUK/IKBKB/IKBKG (phosphorylation)
* GNAQ/GNA11 -> PLCB2 group (PLCB2, PLCB3, PLCB1, PLCB4)
* PLCB2 group -> D-myo-Inositol 1,4,5-trisphosphate; Diacylglycerol
* D-myo-Inositol 1,4,5-trisphosphate -> ITPR1/ITPR2
* Calcium cation -> CALM1 group (CALM1, CALML4, CALM2, CALM3, 136118552 [CALM], 136119304 [CALM], 136129271 [CALM])
* CALM1 group --- PPP3CA group (PPP3CA, PPP3CC, PPP3CB, PPP3R2, PPP3R1)
* PPP3CA group -> NFATC1 group (NFATC1, NFATC2, NFATC3, NFATC4) (dephosphorylation)
* NFATC1 group => CXCL8; PTGS2
* PTGS2 -> Prostaglandin E2 (indirect effect)
* Prostaglandin E2 -> PTGER1 group (PTGER1, PTGER2, PTGER3, PTGER4)
* PTGER1 group -> GNAS/136134397 [GNAS]; GNAI3 group (GNAI3, GNAI1, GNAI2, GNAO1); GNB1 group
* PIK3CB group -> AKT1/AKT3/AKT2 (indirect effect)
* AKT1/AKT3/AKT2 -| GSK3B
* GSK3B -| CTNNB1
* CTNNB1 => CCND1; MYC
* GNAI3 group -| ADCY1 group (ADCY1, ADCY2, ADCY3, ADCY4, ADCY5, ADCY6, ADCY7, ADCY8, ADCY9)
* ADCY1 group -> PRKACA/PRKACB (indirect effect)
* PRKACA/PRKACB -> CTNNB1 (indirect effect)
* GNAS/136134397 [GNAS] -> ADCY1 group
* GNA12/GNA13 -> ARHGEF1/ARHGEF11/ARHGEF12
* ARHGEF1/ARHGEF11/ARHGEF12 -> RHOA
* RHOA -> ROCK1/ROCK2
* ROCK1/ROCK2 -> CTNNB1
* IL6 -> IL6R
* IL6R -> JAK1
* JAK1 -> STAT3
* STAT3 => CCND1; PTGS2; VEGFA
* GNB1 group -> PLCB2 group
* GNB1 group -> RHOA (indirect effect)
* RHOA -> MAP2K6 (indirect effect)
* MAP2K6 -> MAPK13 group (MAPK13, MAPK14, MAPK12, MAPK11)
* MAPK13 group -> CREB1 group (CREB1, ATF2, ATF4, CREB3L4, CREB3L3, CREB3, CREB3L1, CREB3L2, CREB5, ATF6B) (indirect effect)
* CXCL12 -> CXCR4
* CXCR4 -> GNB1 group
* PRKACA/PRKACB -> CREB1 group
* Calcium cation -> PRKCA/PRKCB/PRKCG
* PRKCA/PRKCB/PRKCG -> PTK2B (indirect effect)
* PTK2B -> the complex of PTK2 + CRKL/CRK + BCAR1 + PXN
* IL10RA/IL10RB -> JAK1
* the complex of TAP1/TAP2 + TAPBP --- the complex of PDIA3 + CALR
* MDM2 -| TP53
* TP53 => CDKN1A
* CDKN1A -| the complex of CDK4/CDK6 + CCND1
* the complex of CDK4/CDK6 + CCND1 phosphorylates RB1
* RB1 -+- E2F1/E2F2/E2F3
* CCL5 -> 136129008 [CCR1]/136128858 [CCR3]/136129014 [CCR5]
* TNFRSF1A --- TRADD
* TRADD -> FADD
* FADD -> CASP8
* CASP8 -> CASP3
* FASLG -> FAS
* FAS -> FADD
* BAX -> 136129528 [CYC]
* 136129528 [CYC] -> CASP9
* CASP9 -> CASP3
* BAK1 -> 136129528 [CYC]

Genes
* PIK3CB (136121894): phosphatidylinositol-4,5-bisphosphate 3-kinase catalytic subunit alpha/beta/delta [K00922; EC 2.7.1.153]
* PIK3CA (136122218): phosphatidylinositol-4,5-bisphosphate 3-kinase catalytic subunit alpha/beta/delta [K00922; EC 2.7.1.153]
* PIK3CD (136137001): phosphatidylinositol-4,5-bisphosphate 3-kinase catalytic subunit alpha/beta/delta [K00922; EC 2.7.1.153]
* CDK4 (136130395): cyclin-dependent kinase 4 [K02089; EC 2.7.11.22]
* CDK6 (136127830): cyclin-dependent kinase 6 [K02091; EC 2.7.11.22]
* CTNNB1 (136129187): catenin beta 1 [K02105]
* BAX (136140446): apoptosis regulator BAX [K02159]
* CALM1 (136117914): calmodulin [K02183]
* 136118552: calmodulin [K02183]
* CALML4 (136118664): calmodulin [K02183]
* 136119304: calmodulin [K02183]
* 136129271: calmodulin [K02183]
* CALM2 (136133470): calmodulin [K02183]
* CALM3 (136140392): calmodulin [K02183]
* CASP3 (136141701): caspase 3 [K02187; EC 3.4.22.56]
* FADD (136127066): FAS-associated death domain protein [K02373]
* NFKB1 (136123425): nuclear factor NF-kappa-B p105 subunit [K02580]
* PIK3R1 (136120986): phosphoinositide-3-kinase regulatory subunit alpha/beta/delta [K02649]
* PIK3R2 (136121133): phosphoinositide-3-kinase regulatory subunit alpha/beta/delta [K02649]
* PIK3R3 (136139988): phosphoinositide-3-kinase regulatory subunit alpha/beta/delta [K02649]
* PRKCA (136138678): classical protein kinase C alpha type [K02677; EC 2.7.11.13]
* HRAS (136127647): GTPase HRas [K02833]
* RIPK1 (136129463): receptor-interacting serine/threonine-protein kinase 1 [K02861; EC 2.7.11.1]
* GSK3B (136122492): glycogen synthase kinase 3 beta [K03083; EC 2.7.11.26]
* SOS2 (136118126): son of sevenless [K03099]
* SOS1 (136133713): son of sevenless [K03099]
* TNF (136130037): (RefSeq) tumor necrosis factor [K03156]
* TNFRSF1A (136130956): (RefSeq) tumor necrosis factor receptor superfamily member 1A [K03158]
* TRADD (136141053): tumor necrosis factor receptor type 1-associated DEATH domain protein [K03171]
* TRAF2 (136124385): TNF receptor-associated factor 2 [K03173; EC 2.3.2.27]
* 136129008: C-C chemokine receptor type 1 [K04176]
* 136128858: C-C chemokine receptor type 3-like [K04178]
* 136129014: C-C chemokine receptor type 5 [K04180]
* CXCR4 (136125529): (RefSeq) C-X-C chemokine receptor type 4 [K04189]
* PTGER1 (136121222): prostaglandin E receptor 1 [K04258]
* PTGER2 (136118870): prostaglandin E receptor 2 [K04259]
* PTGER3 (136120517): prostaglandin E receptor 3 [K04260]
* PTGER4 (136120866): prostaglandin E receptor 4 [K04261]
* PRKACA (136120671): protein kinase A [K04345; EC 2.7.11.11]
* PRKACB (136126694): protein kinase A [K04345; EC 2.7.11.11]
* GNA12 (136134480): guanine nucleotide-binding protein subunit alpha-12 [K04346]
* GNG12 (136129430): guanine nucleotide-binding protein G(I)/G(S)/G(O) subunit gamma-12 [K04347]
* PPP3CA (136123619): serine/threonine-protein phosphatase 2B catalytic subunit [K04348; EC 3.1.3.16]
* PPP3CC (136124059): serine/threonine-protein phosphatase 2B catalytic subunit [K04348; EC 3.1.3.16]
* PPP3CB (136136626): serine/threonine-protein phosphatase 2B catalytic subunit [K04348; EC 3.1.3.16]
* EGFR (136127833): epidermal growth factor receptor [K04361; EC 2.7.10.1]
* PDGFRA (136123568): platelet-derived growth factor receptor alpha [K04363; EC 2.7.10.1]
* GRB2 (136138086): growth factor receptor-bound protein 2 [K04364]
* RAF1 (136129277): RAF proto-oncogene serine/threonine-protein kinase [K04366; EC 2.7.11.1]
* MAP2K1 (136118026): mitogen-activated protein kinase kinase 1 [K04368; EC 2.7.12.2]
* MAP2K2 (136120576): mitogen-activated protein kinase kinase 2 [K04369; EC 2.7.12.2]
* MAPK1 (136133325): mitogen-activated protein kinase 1/3 [K04371; EC 2.7.11.24]
* MAPK3 (136134400): mitogen-activated protein kinase 1/3 [K04371; EC 2.7.11.24]
* ATF4 (136130502): cyclic AMP-dependent transcription factor ATF-4 [K04374]
* ELK1 (136142661): ETS domain-containing protein Elk-1 [K04375]
* MYC (136136833): Myc proto-oncogene protein [K04377]
* IL1R1 (136133724): (RefSeq) interleukin-1 receptor type 1 isoform X1 [K04386]
* FASLG (136130390): (RefSeq) tumor necrosis factor ligand superfamily member 6 isoform X1 [K04389]
* FAS (136136010): (RefSeq) tumor necrosis factor receptor superfamily member 6 [K04390]
* RAC1 (136135112): Ras-related C3 botulinum toxin substrate 1 [K04392]
* CASP8 (136125483): caspase 8 [K04398; EC 3.4.22.61]
* CASP9 (136125176): caspase 9 [K04399; EC 3.4.22.62]
* MAP2K6 (136138033): mitogen-activated protein kinase kinase 6 [K04433; EC 2.7.12.2]
* CRKL (136133214): C-crk adapter molecule crk [K04438]
* CRK (136138462): C-crk adapter molecule crk [K04438]
* MAPK13 (136129974): p38 MAP kinase [K04441; EC 2.7.11.24]
* MAPK14 (136129975): p38 MAP kinase [K04441; EC 2.7.11.24]
* MAPK12 (136131549): p38 MAP kinase [K04441; EC 2.7.11.24]
* MAPK11 (136131550): p38 MAP kinase [K04441; EC 2.7.11.24]
* NFATC1 (136133300): nuclear factor of activated T-cells, cytoplasmic 1 [K04446]
* ATF2 (136125549): cyclic AMP-dependent transcription factor ATF-2 [K04450]
* TP53 (136138321): tumor protein p53 [K04451]
* AKT1 (136118632): RAC serine/threonine-protein kinase [K04456; EC 2.7.11.1]
* AKT3 (136136354): RAC serine/threonine-protein kinase [K04456; EC 2.7.11.1]
* AKT2 (136141045): RAC serine/threonine-protein kinase [K04456; EC 2.7.11.1]
* CHUK (136136679): inhibitor of nuclear factor kappa-B kinase subunit alpha [K04467; EC 2.7.11.10]
* CCND1 (136126616): G1/S-specific cyclin-D1 [K04503]
* RHOA (136129266): Ras homolog gene family, member A [K04513]
* ROCK1 (136133249): Rho-associated protein kinase 1 [K04514; EC 2.7.11.39]
* IL1B (136134031): (RefSeq) interleukin-1 beta isoform X1 [K04519]
* GNAO1 (136140604): guanine nucleotide-binding protein G(o) subunit alpha [K04534]
* GNB1 (136134186): guanine nucleotide-binding protein G(I)/G(S)/G(T) subunit beta-1 [K04536]
* GNB2 (136134426): guanine nucleotide-binding protein G(I)/G(S)/G(T) subunit beta-2 [K04537]
* GNB5 (136143692): guanine nucleotide-binding protein subunit beta-5 [K04539]
* GNG3 (136126341): guanine nucleotide-binding protein G(I)/G(S)/G(O) subunit gamma-3 [K04540]
* GNG4 (136136442): guanine nucleotide-binding protein G(I)/G(S)/G(O) subunit gamma-4 [K04541]
* GNG5 (136138463): guanine nucleotide-binding protein G(I)/G(S)/G(O) subunit gamma-5 [K04542]
* GNG7 (136121053): guanine nucleotide-binding protein G(I)/G(S)/G(O) subunit gamma-7 [K04543]
* GNG8 (136141386): guanine nucleotide-binding protein G(I)/G(S)/G(O) subunit gamma-8 [K04544]
* GNG10 (136124599): guanine nucleotide-binding protein G(I)/G(S)/G(O) subunit gamma-10 [K04545]
* GNG11 (136128154): guanine nucleotide-binding protein G(I)/G(S)/G(O) subunit gamma-11 [K04546]
* GNG13 (136135609): guanine nucleotide-binding protein G(I)/G(S)/G(O) subunit gamma-13 [K04547]
* GNGT1 (136128220): guanine nucleotide-binding protein G(T) subunit gamma-T1 [K04548]
* GNGT2 (136138838): guanine nucleotide-binding protein G(I)/G(S)/G(O) subunit gamma-T2 [K04549]
* GNAI3 (136123316): guanine nucleotide-binding protein G(i) subunit alpha [K04630]
* GNAI1 (136128094): guanine nucleotide-binding protein G(i) subunit alpha [K04630]
* GNAI2 (136129120): guanine nucleotide-binding protein G(i) subunit alpha [K04630]
* GNAS (136134396): guanine nucleotide-binding protein G(s) subunit alpha [K04632]
* 136134397: guanine nucleotide-binding protein G(s) subunit alpha [K04632]
* GNAQ (136124484): guanine nucleotide-binding protein G(q) subunit alpha [K04634]
* GNA11 (136120669): guanine nucleotide-binding protein subunit alpha-11 [K04635]
* GNA13 (136138524): guanine nucleotide-binding protein subunit alpha-13 [K04639]
* SP1 (136130595): transcription factor Sp1 [K04684]
* RPS6KB2 (136126301): ribosomal protein S6 kinase beta [K04688; EC 2.7.11.1]
* RPS6KB1 (136138902): ribosomal protein S6 kinase beta [K04688; EC 2.7.11.1]
* STAT3 (136139003): signal transducer and activator of transcription 3 [K04692]
* NFKBIA (136117989): NF-kappa-B inhibitor alpha [K04734]
* RELA (136127446): transcription factor p65 [K04735]
* ITPR1 (136130051): inositol 1,4,5-triphosphate receptor type 1 [K04958]
* ITPR2 (136130544): inositol 1,4,5-triphosphate receptor type 2 [K04959]
* CXCR2 (136125606): (RefSeq) C-X-C chemokine receptor type 2 [K05050]
* IL6R (136137436): (RefSeq) interleukin-6 receptor subunit alpha [K05055]
* IL10RA (136127172): (RefSeq) interleukin-10 receptor subunit alpha isoform X1 [K05134]
* IL10RB (136122350): (RefSeq) interleukin-10 receptor subunit beta isoform X1 [K05135]
* IL6 (136128097): (RefSeq) interleukin-6 isoform X1 [K05405]
* 136138179: C-C motif chemokine 3-like [K05408]
* 136139089: LOW QUALITY PROTEIN: C-C motif chemokine 3-like [K05408]
* TBK1 (136130419): TANK-binding kinase 1 [K05410; EC 2.7.11.10]
* IRF3 (136141065): interferon regulatory factor 3 [K05411]
* 136124273: interferon alpha-1-like [K05414]
* 136124347: interferon alpha-1-like [K05414]
* 136124384: interferon alpha-5-like [K05414]
* 136124412: interferon alpha-1-like [K05414]
* 136124413: interferon alpha-1-like [K05414]
* 136124416: interferon alpha-1-like [K05414]
* 136124417: interferon alpha-1-like [K05414]
* 136124419: interferon alpha-1-like [K05414]
* 136124433: interferon alpha-1-like [K05414]
* 136124489: interferon alpha-1-like [K05414]
* 136124965: interferon alpha-1-like [K05414]
* IFNB1 (136124478): (RefSeq) interferon beta [K05415]
* VEGFA (136128819): (RefSeq) vascular endothelial growth factor A, long form isoform X1 [K05448]
* CX3CL1 (136141112): (RefSeq) fractalkine [K05508]
* TAP1 (136128839): ATP-binding cassette, subfamily B (MDR/TAP), member 2 [K05653; EC 7.4.2.14]
* TAP2 (136128768): ATP-binding cassette, subfamily B (MDR/TAP), member 3 [K05654; EC 7.4.2.14]
* SRC (136134900): tyrosine-protein kinase Src [K05704; EC 2.7.10.2]
* PTK2 (136137121): focal adhesion kinase 1 [K05725; EC 2.7.10.2]
* BCAR1 (136140431): breast cancer anti-estrogen resistance 1 [K05726]
* PXN (136133262): paxillin [K05760]
* PLCB2 (136119099): phosphatidylinositol phospholipase C, beta [K05858; EC 3.1.4.11]
* PLCB3 (136127414): phosphatidylinositol phospholipase C, beta [K05858; EC 3.1.4.11]
* PLCB1 (136134846): phosphatidylinositol phospholipase C, beta [K05858; EC 3.1.4.11]
* PLCB4 (136135183): phosphatidylinositol phospholipase C, beta [K05858; EC 3.1.4.11]
* CREB1 (136125547): cyclic AMP-responsive element-binding protein 1 [K05870]
* PTK2B (136124970): focal adhesion kinase 2 [K05871; EC 2.7.10.2]
* PPP3R2 (136124698): serine/threonine-protein phosphatase 2B regulatory subunit [K06268]
* PPP3R1 (136133443): serine/threonine-protein phosphatase 2B regulatory subunit [K06268]
* ITGAV (136126124): integrin alpha V [K06487]
* ITGB3 (136138537): integrin beta 3 [K06493]
* RB1 (136137435): retinoblastoma-associated protein [K06618]
* E2F3 (136129407): transcription factor E2F3 [K06620]
* CDKN1A (136129401): cyclin-dependent kinase inhibitor 1A [K06625]
* MDM2 (136130714): E3 ubiquitin-protein ligase Mdm2 [K06643; EC 2.3.2.27]
* MTOR (136123072): serine/threonine-protein kinase mTOR [K07203; EC 2.7.11.1]
* EIF4EBP1 (136141818): eukaryotic translation initiation factor 4E binding protein 1 [K07205]
* TSC1 (136124844): tuberous sclerosis 1 [K07206]
* TSC2 (136135135): tuberous sclerosis 2 [K07207]
* RHEB (136127874): Ras homolog enriched in brain [K07208]
* IKBKB (136141826): inhibitor of nuclear factor kappa-B kinase subunit beta [K07209; EC 2.7.11.10]
* IKBKG (136142403): inhibitor of nuclear factor kappa-B kinase subunit gamma [K07210]
* ARHGEF12 (136126488): Rho guanine nucleotide exchange factor 12 [K07532]
* GNB3 (136130636): guanine nucleotide-binding protein G(I)/G(S)/G(T) subunit beta-3 isoform X1 [K07825]
* GNG2 (136118260): guanine nucleotide-binding protein G(I)/G(S)/G(O) subunit gamma-2 [K07826]
* KRAS (136130334): GTPase KRas [K07827]
* NRAS (136125894): GTPase NRas [K07828]
* RAC2 (136130879): Ras-related C3 botulinum toxin substrate 2 [K07860]
* RAC3 (136138781): Ras-related C3 botulinum toxin substrate 3 [K07861]
* ADCY1 (136128092): adenylate cyclase 1 [K08041; EC 4.6.1.1]
* ADCY2 (136121362): adenylate cyclase 2 [K08042; EC 4.6.1.1]
* ADCY3 (136133971): adenylate cyclase 3 [K08043; EC 4.6.1.1]
* ADCY4 (136119154): adenylate cyclase 4 [K08044; EC 4.6.1.1]
* ADCY5 (136122921): adenylate cyclase 5 [K08045; EC 4.6.1.1]
* ADCY6 (136131503): adenylate cyclase 6 [K08046; EC 4.6.1.1]
* ADCY7 (136140403): adenylate cyclase 7 [K08047; EC 4.6.1.1]
* ADCY8 (136137279): adenylate cyclase 8 [K08048; EC 4.6.1.1]
* ADCY9 (136134798): adenylate cyclase 9 [K08049; EC 4.6.1.1]
* PDIA3 (136118811): protein disulfide-isomerase A3 [K08056; EC 5.3.4.1]
* CALR (136119997): calreticulin [K08057]
* TAPBP (136129606): TAP binding protein (tapasin) [K08058]
* 136129528: cytochrome c-like [K08738]
* CREB5 (136128131): cyclic AMP-responsive element-binding protein 5 [K09047]
* CREB3L4 (136121119): cyclic AMP-responsive element-binding protein 3 [K09048]
* CREB3L3 (136121305): cyclic AMP-responsive element-binding protein 3 [K09048]
* CREB3 (136124848): cyclic AMP-responsive element-binding protein 3 [K09048]
* CREB3L1 (136126798): cyclic AMP-responsive element-binding protein 3 [K09048]
* CREB3L2 (136128143): cyclic AMP-responsive element-binding protein 3 [K09048]
* ATF6B (136128820): cyclic AMP-dependent transcription factor ATF-6 beta [K09049]
* E2F2 (136131108): transcription factor E2F2 [K09389]
* TRAF5 (136129337): TNF receptor-associated factor 5 [K09849]
* CXCL8 (136123330): (RefSeq) interleukin-8 [K10030]
* CXCL12 (136136218): (RefSeq) stromal cell-derived factor 1 isoform X1 [K10031]
* JAK1 (136123211): Janus kinase 1 [K11217; EC 2.7.10.2]
* PTGS2 (136138066): prostaglandin-endoperoxide synthase 2 [K11987; EC 1.14.99.1]
* ARHGEF1 (136141536): Rho guanine nucleotide exchange factor 1 [K12330]
* ARHGEF11 (136138423): Rho guanine nucleotide exchange factor 11 [K12331]
* CCL5 (136138190): (RefSeq) C-C motif chemokine 5 [K12499]
* 136137940: C-C motif chemokine 4 isoform X1 [K12964]
* BAK1 (136129473): Bcl-2 homologous antagonist/killer [K14021]
* 136138040: C-C motif chemokine 2 [K14624]
* NFATC2 (136135435): nuclear factor of activated T-cells, cytoplasmic 2 [K17332]
* NFATC3 (136140401): nuclear factor of activated T-cells, cytoplasmic 3 [K17333]
* NFATC4 (136119305): nuclear factor of activated T-cells, cytoplasmic 4 [K17334]
* ROCK2 (136133632): Rho-associated protein kinase 2 [K17388; EC 2.7.11.39]
* E2F1 (136135110): transcription factor E2F1 [K17454]
* CGAS (136132094): cyclic GMP-AMP synthase [K17834; EC 2.7.7.86]
* PRKCB (136134693): classical protein kinase C beta type [K19662; EC 2.7.11.13]
* PRKCG (136141461): classical protein kinase C gamma type [K19663; EC 2.7.11.13]
* TAPBPL (136131163): tapasin-related protein [K28445]
